# Vesicle trafficking > endocytic trafficking

Organism: Eragrostis curvula
Source: MapMan bin assignment (PLAZA 5.0)

Vesicle trafficking > endocytic trafficking > ESCRT-mediated sorting (48):
EJB05_43782, EJB05_17272, EJB05_40942, EJB05_54784, EJB05_53285, EJB05_00469, EJB05_07774, EJB05_52341, EJB05_20970, EJB05_31671, EJB05_43778, EJB05_07287, EJB05_25590, EJB05_41513, EJB05_45041, EJB05_00525, EJB05_23747, EJB05_38537, EJB05_13344, EJB05_17588, EJB05_29822, EJB05_17371, EJB05_04929, EJB05_05479, EJB05_45046,
EJB05_25657, EJB05_12503, EJB05_11656, EJB05_12708, EJB05_36678, EJB05_52819, EJB05_44628, EJB05_24415, EJB05_21998, EJB05_41675, EJB05_18513, EJB05_07275, EJB05_04930, EJB05_52497, EJB05_34550, EJB05_52286, EJB05_08317, EJB05_51176, EJB05_42017, EJB05_09463, EJB05_42250, EJB05_02029, EJB05_17603

Vesicle trafficking > endocytic trafficking > Retromer-mediated protein recycling (17):
EJB05_18618, EJB05_25178, EJB05_51044, EJB05_35953, EJB05_03992, EJB05_26379, EJB05_07589, EJB05_18632, EJB05_29991, EJB05_03034, EJB05_29970, EJB05_18352, EJB05_25192, EJB05_36006, EJB05_34996, EJB05_01533, EJB05_24637

Vesicle trafficking > endocytic trafficking > ubiquitylated cargo adaptation (16):
EJB05_10262, EJB05_17559, EJB05_18602, EJB05_19605, EJB05_23225, EJB05_23906, EJB05_24344, EJB05_28832, EJB05_30333, EJB05_30629, EJB05_30786, EJB05_32708, EJB05_34975, EJB05_36001, EJB05_42428, EJB05_52116

Vesicle trafficking > endocytic trafficking > endocytic recycling (3):
EJB05_24405, EJB05_40075, EJB05_42027

Vesicle trafficking > endocytic trafficking > clathrin-independent machinery (3):
EJB05_21949, EJB05_21950, EJB05_55015

Identifier: 22.4
Parent bin: Vesicle trafficking
Child terms with annotated genes: Vesicle trafficking > endocytic trafficking > ESCRT-mediated sorting (48); Vesicle trafficking > endocytic trafficking > Retromer-mediated protein recycling (17); Vesicle trafficking > endocytic trafficking > ubiquitylated cargo adaptation (16); Vesicle trafficking > endocytic trafficking > endocytic recycling (3); Vesicle trafficking > endocytic trafficking > clathrin-independent machinery (3)
